CDP-diacylglycerol biosynthesis in Sphingobacterium paramultivorum

Class: Phospholipid metabolism. Proteins placed by automatic annotation (unreviewed entries).

Sub-pathway: CDP-diacylglycerol from sn-glycerol 3-phosphate
Step 3 of 3: phosphatidate cytidylyltransferase (EC 2.7.7.41). Genes: HS960_18570 (A0A7G5E6B2), HS960_20735 (A0A7G5E7G1)
  a 1,2-diacyl-sn-glycero-3-phosphate + CTP + H(+) = a CDP-1,2-diacyl-sn-glycerol + diphosphate [RHEA:16229]
